Organism: Digitaria exilis. Proteins placed by automatic annotation (unreviewed entries).

Member: zeaxanthin epoxidase (EC 1.14.15.21). Genes: HU200_027419 (A0A835ETF3)
  all-trans-zeaxanthin + 4 reduced [2Fe-2S]-[ferredoxin] + 2 O2 + 4 H(+) = all-trans-violaxanthin + 4 oxidized [2Fe-2S]-[ferredoxin] + 2 H2O [RHEA:32443]
Other members. Genes: HU200_032062 (A0A835BK79)

Pathway: abscisate biosynthesis (plant hormone biosynthesis) in Digitaria exilis.
